Aminosugar metabolism in Clostridium sp 7 2 43FAA
Subsystem of AGORA2 Clostridium sp 7 2 43FAA, a genome-scale metabolic model of Clostridium sp 7 2 43FAA, version 2.01. It holds 13 reactions and 23 genes.

- N-acetylneuraminate → N-acetyl-D-mannosamine + Pyruvate in the cytosol. N-Acetylneuraminate lyase (EC 4.1.3.3), encoded by 457396.3.peg.180 or 457396.3.peg.1993. Rhea 23299; KEGG R01811; MetaNetX MNXR95296.
- N-acetyl-D-mannosamine + ATP → N-acetyl-D-mannosamine 6-phosphate(2-) + ADP + H+ in the cytosol. N-Acetyl-D-Mannosamine Kinase (EC 2.7.1.60), encoded by 457396.3.peg.55. Rhea 25256; KEGG R02705; MetaNetX MNXR95805.
- N-acetyl-D-mannosamine 6-phosphate(2-) ⇌ N-acetyl-D-glucosamine 6-phosphate(2-) in the cytosol. N-acetylmannosamine 6-phosphate epimerase (EC 5.1.3.9), encoded by 457396.3.peg.171 or 457396.3.peg.1989 or 457396.3.peg.3419. MetaNetX MNXR81674.
- N-acetyl-D-glucosamine 6-phosphate(2-) + H2O → Acetate + D-Glucosamine 6-phosphate in the cytosol. N-Acetylglucosamine-6-Phosphate Deacetylase (EC 3.5.1.25), encoded by 457396.3.peg.2038 or 457396.3.peg.2860. Rhea 22939; KEGG R02059; MetaNetX MNXR95528.
- D-Glucosamine 6-phosphate + H2O → D-Fructose 6-phosphate + Ammonium in the cytosol. Glucosamine-6-Phosphate Deaminase (EC 3.5.99.6), encoded by 457396.3.peg.21. Rhea 12175; KEGG R00765; MetaNetX MNXR99905.
- D-Fructose 6-phosphate + L-glutamine → D-Glucosamine 6-phosphate + L-glutamate in the cytosol. Glutamine-Fructose-6-Phosphate Transaminase (EC 2.6.1.16), encoded by 457396.3.1622.peg. MetaNetX MNXR100107.
- H2O + UDP-N-acetyl-alpha-D-glucosamine(2-) ⇌ N-acetyl-D-mannosamine + H+ + UDP in the cytosol. UDP-N-acetyl-D-glucosamine 2-epimerase (Hydrolysis) (EC 3.2.1.183, 5.1.3.14, 5.1.3.7), encoded by 457396.3.peg.154 or 457396.3.peg.2879. KEGG R00414; MetaNetX MNXR105025.
- N,N-diacetylchitobiose + H2O ⇌ 2 N-acetyl-D-glucosamine in the cytosol. Hexosaminidase (EC 3.2.1.52), encoded by 457396.3.peg.117 or 457396.3.peg.139 or 457396.3.peg.2261 or 457396.3.peg.2545 or 457396.3.peg.87. MetaNetX MNXR5635.
- N-Acetyl-D-glucosamine 1-phosphate + H+ + UTP → Diphosphate + UDP-N-acetyl-alpha-D-glucosamine(2-) in the cytosol. UDP-N-Acetylglucosamine Diphosphorylase (EC 2.7.7.23), encoded by 457396.3.3153_5_4.peg. MetaNetX MNXR105033.
- UDP-N-acetyl-alpha-D-glucosamine(2-) ⇌ UDP-N-acetyl-D-mannosamine in the cytosol. UDP-N-acetylglucosamine 2-epimerase (EC 5.1.3.14), encoded by 457396.3.peg.154 or 457396.3.peg.2879. MetaNetX MNXR55976.
- UDP-N-acetyl-D-mannosamine + Undecaprenyl diphospho N-acetyl-glucosamine ⇌ N-Acetyl-beta-D-mannosaminyl-1,4-N-acetyl-D- glucosaminyldiphosphoundecaprenol + H+ + UDP in the cytosol. beta-1,4-N-acetylmannosaminyltransferase (EC 2.4.1.187), encoded by 457396.3.peg.1045. MetaNetX MNXR71097.
- UDP-N-acetyl-alpha-D-glucosamine(2-) ⇌ UDP-N-acetyl-D-galactosamine(2-) in the cytosol. UDP-N-Acetylglucosamine 4-Epimerase (EC 5.1.3.7), encoded by 457396.3.peg.1485 or 457396.3.peg.488. MetaNetX MNXR55978.
- Phosphoenolpyruvate + UDP-N-acetyl-alpha-D-glucosamine(2-) ⇌ phosphate + UDP-N-acetyl-3-O-(1-carboxyvinyl)-D-glucosamine in the cytosol. UDP-N-acetylglucosamine 1-carboxyvinyltransferase (EC 2.5.1.7), encoded by 457396.3.peg.2868 or 457396.3.peg.3374. MetaNetX MNXR55980.

Genes: 457396.3.peg.180, 457396.3.peg.1993, 457396.3.peg.2038, 457396.3.peg.2860, 457396.3.peg.117, 457396.3.peg.139, 457396.3.peg.2261, 457396.3.peg.2545, 457396.3.peg.87, 457396.3.peg.171, 457396.3.peg.1989, 457396.3.peg.3419, 457396.3.peg.55, 457396.3.peg.21, 457396.3.1622.peg, 457396.3.peg.1045, 457396.3.peg.154, 457396.3.peg.2879, 457396.3.peg.1485, 457396.3.peg.488, 457396.3.peg.2868, 457396.3.peg.3374, 457396.3.3153_5_4.peg